A KEGG organism pathway
Organism: Mucilaginibacter gotjawali (Prokaryotes > Bacteria > Bacteroidota > Mucilaginibacter)
Derived from the reference map by orthology, which does not show that the pathway is active here.

## Reactions
- L-Asparagine => L-Aspartate. L-Asparagine + H2O <=> L-Aspartate + Ammonia (R00485, EC 3.5.1.1). Catalysed by L-asparaginase: ansA (MgSA37_00198).
- Dhurrin => (S)-4-Hydroxymandelonitrile. Dhurrin + H2O <=> (S)-4-Hydroxymandelonitrile + beta-D-Glucose (R10035, EC 3.2.1.21). Catalysed by beta-glucosidase: xyl3A_2 (MgSA37_03158), bglB_2 (MgSA37_01089), bglX_3 (MgSA37_01621), bglB_1 (MgSA37_00242), bglX_1 (MgSA37_00788), bglX_2 (MgSA37_00824), bglX_4 (MgSA37_02579), bglX_5 (MgSA37_04004), xyl3A_1 (MgSA37_02221), bglB_3 (MgSA37_02222); beta-glucosidase: bglA_2 (MgSA37_02703).
- Glycine <=> L-Serine. 5,10-Methylenetetrahydrofolate + Glycine + H2O <=> Tetrahydrofolate + L-Serine (R00945, EC 2.1.2.1). Catalysed by glycine hydroxymethyltransferase: glyA (MgSA37_04346).
- Prunasin => Mandelonitrile. Prunasin + H2O <=> Mandelonitrile + D-Glucose (R02558, EC 3.2.1.21). Catalysed by beta-glucosidase: xyl3A_2, bglB_2, bglX_3, bglB_1, bglX_1, bglX_2, bglX_4, bglX_5, xyl3A_1, bglB_3; beta-glucosidase: bglA_2.
- Amygdalin => Prunasin. Prunasin + D-Glucose <=> Amygdalin + H2O (R02985, EC 3.2.1.21). Catalysed by beta-glucosidase: xyl3A_2, bglB_2, bglX_3, bglB_1, bglX_1, bglX_2, bglX_4, bglX_5, xyl3A_1, bglB_3; beta-glucosidase: bglA_2.
- Lotaustralin => (2R)-2-Hydroxy-2-methylbutanenitrile. Lotaustralin + H2O <=> (2R)-2-Hydroxy-2-methylbutanenitrile + beta-D-Glucose (R10039, EC 3.2.1.21). Catalysed by beta-glucosidase: xyl3A_2, bglB_2, bglX_3, bglB_1, bglX_1, bglX_2, bglX_4, bglX_5, xyl3A_1, bglB_3; beta-glucosidase: bglA_2.
- Linamarin => Acetone cyanohydrin. Linamarin + H2O <=> Acetone cyanohydrin + beta-D-Glucose (R10040, EC 3.2.1.21). Catalysed by beta-glucosidase: xyl3A_2, bglB_2, bglX_3, bglB_1, bglX_1, bglX_2, bglX_4, bglX_5, xyl3A_1, bglB_3; beta-glucosidase: bglA_2.

The pathway described above: Cyanoamino acid metabolism - Mucilaginibacter gotjawali
KEGG pathway mgot00460
Class: Metabolism > Metabolism of other amino acids
